A KEGG organism pathway
Organism: Algoriphagus halophytocola (Prokaryotes > Bacteria > Bacteroidota > Algoriphagus)
The steps and any description are KEGG's general ones. This genome's genes are matched to them by orthology.
Only part of this genome's gene assignments is listed here.

Reactions:
* L-Aspartate => 4-Phospho-L-aspartate. ATP + L-Aspartate <=> ADP + 4-Phospho-L-aspartate (R00480, EC 2.7.2.4). Catalysed by bifunctional aspartokinase / homoserine dehydrogenase 1: thrA (OM944_09870).
* Sulfate => Adenylyl sulfate. ATP + Sulfate <=> Diphosphate + Adenylyl sulfate (R00529, EC 2.7.7.4). Catalysed by sulfate adenylyltransferase subunit 2: cysD (OM944_05140), cysD (OM944_10405).
* (2S,4S)-4-Hydroxy-2,3,4,5-tetrahydrodipicolinate => 2,3,4,5-Tetrahydrodipicolinate. 2,3,4,5-Tetrahydrodipicolinate + NAD+ + H2O <=> (2S,4S)-4-Hydroxy-2,3,4,5-tetrahydrodipicolinate + NADH + H+ (R04198, EC 1.17.1.8). Catalysed by 4-hydroxy-tetrahydrodipicolinate reductase: dapB (OM944_17470).
* (2S,4S)-4-Hydroxy-2,3,4,5-tetrahydrodipicolinate => 2,3,4,5-Tetrahydrodipicolinate. 2,3,4,5-Tetrahydrodipicolinate + NADP+ + H2O <=> (2S,4S)-4-Hydroxy-2,3,4,5-tetrahydrodipicolinate + NADPH + H+ (R04199, EC 1.17.1.8). Catalysed by 4-hydroxy-tetrahydrodipicolinate reductase: dapB.

Other genes on the map:
* OM944_11055: aspartate-semialdehyde dehydrogenase [K00133; EC 1.2.1.11]

This pathway is Monobactam biosynthesis - Algoriphagus halophytocola.
KEGG pathway ahao00261
Class: Metabolism > Biosynthesis of other secondary metabolites

Monobactams are beta-lactam antibiotics containing a monocyclic beta-lactam nucleus, which is structurally different from penicillin and cephalosporin core structures with another fused ring. This diagram shows biosynthesis of nocardicin A, a naturally occurring monobactam, via the pentapeptide formed by condensation of L-4-hydroxyphenylglycine (L-pHPG), L-arginine and L-serine. Other naturally occurring monobactams are also shown but the biosynthetic pathway is not yet fully characterized. Sulfazecin and other 3-aminomonobactamic acid derivatives are derived from serine or threonine, and tabtoxinine-beta-lactam is a phytotoxin. Aztreonam, a synthetic monobactam originally isolated as SQ 26,180 from Chromobacterium violaceum, is the first clinically used monobactam.
